Translation factors in Candidatus Nanohalobia archaeon BNXNv

Genome GCA_029232205.1 (Other_Archaea); 12 of 21 orthologous groups present.

- SUI1, Translation initiation factor 1 (eIF-1/SUI1) (COG0023): HBNXNv_1134 (WEL23956.1, 102 aa)
- Efp, Translation elongation factor P (EF-P)/translation initiation factor 5A (eIF-5A) (COG0231): HBNXNv_0867 (WEL23706.1, 127 aa)
- InfA, Translation initiation factor IF-1 (COG0361): HBNXNv_1055 (WEL23879.1, 103 aa)
- FusA, Translation elongation factor EF-G, a GTPase (COG0480): HBNXNv_0959 (WEL23796.1, 730 aa)
- InfB, Translation initiation factor IF-2, a GTPase (COG0532): HBNXNv_0302 (WEL23159.1, 585 aa)
- SUI2, Translation initiation factor 2, alpha subunit (eIF-2alpha) (COG1093): HBNXNv_0315 (WEL23172.1, 251 aa)
- eRF1, Peptide chain release factor 1 (eRF1) (COG1503): HBNXNv_0409 (WEL23264.1, 413 aa), HBNXNv_0841 (WEL23680.1, 294 aa)
- GCD7, Translation initiation factor 2, beta subunit (eIF-2beta)/eIF-5 N-terminal domain (COG1601): HBNXNv_0845 (WEL23684.1, 132 aa)
- TIF6, Translation initiation factor 6 (eIF-6) (COG1976): HBNXNv_0202 (WEL23060.1, 215 aa)
- EFB1, Translation elongation factor EF-1beta (COG2092): HBNXNv_1061 (WEL23884.1, 84 aa)
- TEF1, Translation elongation factor EF-1alpha (GTPase) (COG5256): HBNXNv_0961 (WEL23798.1, 428 aa)
- GCD11, Translation initiation factor 2, gamma subunit (eIF-2gamma, GTPase) (COG5257): HBNXNv_0910 (WEL23748.1, 396 aa)
Not found in this genome: TufA (COG0050), Pth (COG0193), PrfA (COG0216), Tsf (COG0264), InfC (COG0290), GCD2 (COG1184), PrfB (COG1186), SelB (COG3276), PrfC (COG4108)
